LPS lipid A biosynthesis in Paenibacillus rigui

Class: Bacterial outer membrane biogenesis. Proteins placed by automatic annotation (unreviewed entries).

Member: UDP-N-acetylglucosamine diphosphorylase (EC 2.7.7.23); glucosamine-1-phosphate N-acetyltransferase (EC 2.3.1.157). Genes: glmU (CF651_30060, A0A229UGS7)
  N-acetyl-alpha-D-glucosamine 1-phosphate + UTP + H(+) = UDP-N-acetyl-alpha-D-glucosamine + diphosphate [RHEA:13509]
  alpha-D-glucosamine 1-phosphate + acetyl-CoA = N-acetyl-alpha-D-glucosamine 1-phosphate + CoA + H(+) [RHEA:13725]
